Organism: Schrenkiella parvula
Source: MapMan bin assignment (PLAZA 5.0)

Genes assigned to this bin (1):
- Sp4g21020

MapMan bin: Nucleotide metabolism > pyrimidines > catabolism > 5'-nucleotidase
Identifier: 6.2.4.1
Parent bin: Nucleotide metabolism > pyrimidines > catabolism
